Pathway: Shigellosis - Ursus americanus (American black bear)
KEGG pathway uar05131
Organism: Ursus americanus (American black bear) (Eukaryotes > Animals > Mammals > Carnivora)
Genes are placed on KEGG's reference pathway by orthology. The organism may not use every step.
Class: Human Diseases > Infectious disease: bacterial

Interactions and regulation (reference wiring, genes placed by orthology):
Key: -> activation, -| inhibition, => induced expression, =| repressed expression, --- binding, -+- dissociation, ..> indirect effect, -/- lost interaction, ... state change.
the complex of VCL + TLN1/TLN2 -> ACTG1/ACTB
the complex of ITGA5 + ITGB1 -> SRC; PTK2
the complex of ITGA5 + ITGB1 --- ACTN4/ACTN1; ILK; TLN1/TLN2
TLN1/TLN2 --- VCL
ILK -> ACTG1/ACTB
ACTN4/ACTN1 -> ACTG1/ACTB
PTK2 --- TLN1/TLN2
PTK2 -> CTTN/HCLS1; the complex of BCAR1 + CRK/CRKL; PXN (phosphorylation)
PTK2 -> RHOA (indirect effect)
RHOA -> DIAPH1; ROCK1/ROCK2
DIAPH1 -> ACTG1/ACTB (indirect effect)
ROCK1/ROCK2 -> MYL2 group (MYL2, MYL5, MYL7, MYL9, MYL10, MYL11, LOC123782001, LOC123782002) (phosphorylation)
MYL2 group -> ACTG1/ACTB (indirect effect)
PXN -> the complex of BCAR1 + CRK/CRKL
PXN -> CDC42/123803163 [CDC42] (indirect effect)
the complex of BCAR1 + CRK/CRKL -> ELMO1/ELMO2
CTTN/HCLS1 -> CRK/CRKL; ACTR2 group (ACTR2, ACTR3B, ACTR3, ARPC5L, ARPC5, ARPC4, ARPC3, ARPC1A, ARPC1B, ARPC2)
ACTR2 group -> ACTG1/ACTB
SRC --- TLN1/TLN2
SRC -> CTTN/HCLS1; the complex of BCAR1 + CRK/CRKL; PXN (phosphorylation)
SRC -> RHOA (indirect effect)
the complex of DOCK1 + ELMO1/ELMO2 -> RAC1
RAC1 -> WASF1/WASF2
WASF1/WASF2 -> ACTR2 group
CDC42/123803163 [CDC42] --- WASL
WASL -> ACTR2 group
WASL --- VCL
VCL --- PFN3 group (PFN3, PFN1, PFN4, PFN2, 123790874 [PFN])
1-Phosphatidyl-1D-myo-inositol 5-phosphate -> EGFR
EGFR -> PIK3CD group (PIK3CD, PIK3CA, PIK3CB, PIK3R2, PIK3R3, PIK3R1)
PIK3CD group -> Phosphatidylinositol-3,4,5-trisphosphate
Phosphatidylinositol-3,4,5-trisphosphate -> CYTH2 group (CYTH2, CYTH4, CYTH3, CYTH1); AKT2/AKT3/AKT1
CYTH2 group -> ARF6
ARF6 -> ARF1/ARL17A
ARF1/ARL17A -> WASF1/WASF2
AKT2/AKT3/AKT1 -> MDM2 (phosphorylation)
AKT2/AKT3/AKT1 -> RPS6KB1/RPS6KB2 (phosphorylation, indirect effect)
AKT2/AKT3/AKT1 -| FOXO1/FOXO3/FOXO6; GSK3A/GSK3B (phosphorylation)
MDM2 -| TP53
TP53 => BCL2L1; BCL2
ATM -> TP53
PLCB3 group (PLCB3, PLCB1, PLCB4, PLCB2, PLCD4, PLCD1, PLCD3, PLCE1, PLCG1, PLCG2, PLCZ1) -> D-myo-Inositol 1,4,5-trisphosphate
D-myo-Inositol 1,4,5-trisphosphate -> ITPR1/ITPR2/ITPR3
ITPR1/ITPR2/ITPR3 -> Calcium cation
Calcium cation -> CAST
CAST -| the complex of CAPNS1 + CAPN1/CAPN2
CAPN1/CAPN2 -| TP53 (phosphorylation)
BNIP3 -> PPID
the complex of HK1 group (HK1, HKDC1, HK2, HK3) + VDAC1 -| BAX (indirect effect)
BAX -> CYCS/123782054 [CYC]/123798082 [CYC] (indirect effect)
IL1B -> IL1R1
IL1R1 -> TRAF6 (indirect effect)
TRAF6 -> the complex of TAB1/TAB2/TAB3 + MAP3K7
the complex of TAB1/TAB2/TAB3 + MAP3K7 -> CHUK/IKBKB (phosphorylation)
Lipopolysaccharide -> CD14
CD14 -> TLR4
TLR4 -> TRAF6 (indirect effect)
CASP4 -> IL1B; IL18 (indirect effect)
TNF -> TNFRSF1A
TNFRSF1A -> the complex of TRAF2/TRAF5 + RIPK1 + TRADD
the complex of TRAF2/TRAF5 + RIPK1 + TRADD -> the complex of TAB1/TAB2/TAB3 + MAP3K7
TLR5 -> TRAF6 (indirect effect)
the complex of UBE2N/123782950 [UBE2N]/123793127 [UBE2N] + UBE2V1/UBE2V2 -> TRAF2/TRAF5 (ubiquitination)
TNIP1 -| IKBKG
the complex of CHUK/IKBKB + IKBKG phosphorylates NFKBIA/NFKBIB
NFKBIA/NFKBIB -+- the complex of NFKB1 + RELA
the complex of NFKB1 + RELA => TNF; CXCL8; TIFA
the complex of RBX1/CUL1/SKP1 + FBXW11/BTRC + UBE2D1/UBE2D3/UBE2D2 -> NFKBIA/NFKBIB (ubiquitination)
U2AF1/U2AF1L4 => CXCL8; CCL5; CSF2; IL1B
Diacylglycerol -> PRKCD/PRKCE/PRKCQ
PRKCD/PRKCE/PRKCQ -> TRAF2 (indirect effect)
TRAF2 -> RIPK1
RIPK1 -> the complex of TAB1/TAB2/TAB3 + MAP3K7
the complex of RBCK1 + RNF31 + SHARPIN -> RIPK1 (ubiquitination)
Diacylglycerol -> the complex of BCL10 + MALT1 (indirect effect)
the complex of BCL10 + MALT1 -> TRAF6
D-glycero-beta-D-manno-Heptose 1,7-bisphosphate -> TIFA (indirect effect)
TIFA -> TRAF6
the complex of UBE2V1/UBE2V2 + UBE2N/123782950 [UBE2N]/123793127 [UBE2N] -> TRAF6
the complex of NOD1 + ARHGEF2 -> RIPK2
RIPK2 -> CHUK/IKBKB (phosphorylation)
RIPK2 -> MAPK10/MAPK9/MAPK8 (indirect effect)
RIPK2 => BCL2 (indirect effect)
BCL2 -| PPID
MAPK10/MAPK9/MAPK8 -> JUN (phosphorylation)
CGAS -> STING1 via Cyclic GMP-AMP
ARF1/ARL17A -> STING1
STING1 -> TBK1
TBK1 -> IRF3
IRF3 => IFNB1
MAPK3/MAPK1 -> RPS6KA5 (phosphorylation)
RPS6KA5 -> H3-3A group (H3-3A, H3-4, H3-3B, 123779223 [H3], 123779227 [H3], 123789706 [H3], 123794147 [H3], 123794175 [H3], 123794199 [H3], 123794212 [H3], 123794213 [H3], 123794215 [H3], 123794236 [H3]); CBX3 (phosphorylation)
H3-3A group => CXCL8
CBX3 => CXCL8
the complex of ATG16L1 + ATG5 + ATG12 -> MAP1LC3B group (MAP1LC3B, MAP1LC3C, MAP1LC3A, 123790991 [MAP1LC])
MYD88 -> TBK1 (indirect effect)
RRAGA group (RRAGA, RRAGB, RRAGC, RRAGD) -> MTOR/RPTOR/AKT1S1
1-Phosphatidyl-1D-myo-inositol 3-phosphate --- WIPI2/WIPI1
WIPI2/WIPI1 --- TECPR1
TECPR1 --- ATG5
MAP1LC3B group --- SQSTM1; CALCOCO2
CALCOCO2 --- UBA52 group (UBA52, RPS27A, UBB, UBC, 123795660 [RP-L40e], 123798227 [UBB_C]); SEPTIN2 group (SEPTIN2, SEPTIN3, SEPTIN12, SEPTIN9, SEPTIN6, SEPTIN11, SEPTIN8, SEPTIN7)
SQSTM1 --- UBA52 group; SEPTIN2 group
C3 is linked to ATG16L1 (relation type not given)
ATG16L1 is linked to MAP1LC3B group (relation type not given)
FNBP1/FNBP1L -| SQSTM1; CALCOCO2 (indirect effect)
GLMN -| NLRP3
NLRP3 -> LOC123784680

Genes:
HK1 (123782848): hexokinase-1 isoform X1 [K00844; EC 2.7.1.1]
HKDC1 (123783032): hexokinase HKDC1 [K00844; EC 2.7.1.1]
HK2 (123786093): hexokinase-2 [K00844; EC 2.7.1.1]
HK3 (123793926): hexokinase-3 isoform X1 [K00844; EC 2.7.1.1]
PIK3C3 (123787345): phosphatidylinositol 3-kinase catalytic subunit type 3 isoform X1 [K00914; EC 2.7.1.137]
PIK3CD (123779078): phosphatidylinositol 4,5-bisphosphate 3-kinase catalytic subunit delta isoform isoform X1 [K00922; EC 2.7.1.153]
PIK3CA (123786407): phosphatidylinositol 4,5-bisphosphate 3-kinase catalytic subunit alpha isoform [K00922; EC 2.7.1.153]
PIK3CB (123788422): phosphatidylinositol 4,5-bisphosphate 3-kinase catalytic subunit beta isoform isoform X1 [K00922; EC 2.7.1.153]
PLCG1 (123796994): 1-phosphatidylinositol 4,5-bisphosphate phosphodiesterase gamma-1 isoform X1 [K01116; EC 3.1.4.11]
CAPN1 (123778287): calpain-1 catalytic subunit [K01367; EC 3.4.22.52]
BAX (123776228): apoptosis regulator BAX isoform X1 [K02159]
BCL2 (123787450): apoptosis regulator Bcl-2 isoform X1 [K02161]
NFKB1 (123788912): nuclear factor NF-kappa-B p105 subunit isoform X1 [K02580]
NFKBIB (123784386): NF-kappa-B inhibitor beta isoform X1 [K02581]
PIK3R2 (123779926): phosphatidylinositol 3-kinase regulatory subunit beta [K02649]
PIK3R3 (123793748): phosphatidylinositol 3-kinase regulatory subunit gamma isoform X1 [K02649]
PIK3R1 (123800228): phosphatidylinositol 3-kinase regulatory subunit alpha isoform X1 [K02649]
RIPK1 (123801512): receptor-interacting serine/threonine-protein kinase 1 [K02861; EC 2.7.11.1]
UBA52 (123779925): ubiquitin-60S ribosomal protein L40 [K02927]
123795660: ubiquitin-large subunit ribosomal protein L40e [K02927]
RPS27A (123785937): ubiquitin-40S ribosomal protein S27a [K02977]
GSK3B (123784023): glycogen synthase kinase-3 beta isoform X1 [K03083; EC 2.7.11.26]
SKP1 (123790350): S-phase kinase-associated protein 1 [K03094]
TNF (123791076): tumor necrosis factor [K03156]
TNFRSF1A (123781572): tumor necrosis factor receptor superfamily member 1A [K03158]
TRADD (123803514): tumor necrosis factor receptor type 1-associated DEATH domain protein isoform X1 [K03171]
TRAF2 (123796334): TNF receptor-associated factor 2 isoform X1 [K03173; EC 2.3.2.27]
TRAF6 (123799411): TNF receptor-associated factor 6 [K03175; EC 2.3.2.27]
CUL1 (123788818): cullin-1 [K03347]
FBXW11 (123788591): F-box/WD repeat-containing protein 11 isoform X1 [K03362]
BTRC (123795885): F-box/WD repeat-containing protein 1A isoform X1 [K03362]
CAPN2 (123791973): calpain-2 catalytic subunit [K03853; EC 3.4.22.53]
RBX1 (123780699): E3 ubiquitin-protein ligase RBX1 [K03868; EC 2.3.2.32]
C3 (123779001): complement C3 [K03990]
CAST (123799297): calpastatin [K04281]
EGFR (123786270): epidermal growth factor receptor isoform X1 [K04361; EC 2.7.10.1]
MAPK3 (123784602): mitogen-activated protein kinase 3 [K04371; EC 2.7.11.24]
MAPK1 (123795639): mitogen-activated protein kinase 1 [K04371; EC 2.7.11.24]
IL1R1 (123775960): interleukin-1 receptor type 1 isoform X1 [K04386]
CD14 (123790266): monocyte differentiation antigen CD14 isoform X1 [K04391]
RAC1 (123802589): ras-related C3 botulinum toxin substrate 1 [K04392]
CDC42 (123782153): cell division control protein 42 homolog isoform X1 [K04393]
123803163: cell division control protein 42 homolog [K04393]
CASP4 (123792513): caspase-13-like isoform X1 [K04394; EC 3.4.22.57, 3.4.22.64]
TAB1 (123780921): TGF-beta-activated kinase 1 and MAP3K7-binding protein 1 isoform X1 [K04403]
TAB2 (123797428): TGF-beta-activated kinase 1 and MAP3K7-binding protein 2 [K04404]
MAP3K7 (123798551): mitogen-activated protein kinase kinase kinase 7 isoform X1 [K04427; EC 2.7.11.25]
CRK (123776898): adapter molecule crk isoform X1 [K04438]
CRKL (123795650): crk-like protein [K04438]
MAPK10 (123788054): mitogen-activated protein kinase 10 isoform X1 [K04440; EC 2.7.11.24]
MAPK9 (123790496): mitogen-activated protein kinase 9 isoform X1 [K04440; EC 2.7.11.24]
MAPK8 (123800287): mitogen-activated protein kinase 8 isoform X1 [K04440; EC 2.7.11.24]
MAPK13 (123776209): mitogen-activated protein kinase 13 [K04441; EC 2.7.11.24]
MAPK14 (123776212): mitogen-activated protein kinase 14 isoform X1 [K04441; EC 2.7.11.24]
MAPK12 (123803776): mitogen-activated protein kinase 12 [K04441; EC 2.7.11.24]
MAPK11 (123803793): mitogen-activated protein kinase 11 [K04441; EC 2.7.11.24]
RPS6KA5 (123798894): ribosomal protein S6 kinase alpha-5 isoform X1 [K04445; EC 2.7.11.1]
JUN (123795376): transcription factor AP-1 [K04448]
TP53 (123792132): cellular tumor antigen p53 [K04451]
AKT2 (123784096): RAC-beta serine/threonine-protein kinase isoform X1 [K04456; EC 2.7.11.1]
AKT3 (123791373): RAC-gamma serine/threonine-protein kinase isoform X1 [K04456; EC 2.7.11.1]
AKT1 (123793473): RAC-alpha serine/threonine-protein kinase isoform X1 [K04456; EC 2.7.11.1]
CHUK (123795860): LOW QUALITY PROTEIN: inhibitor of nuclear factor kappa-B kinase subunit alpha [K04467; EC 2.7.11.10]
RHOA (123780073): transforming protein RhoA [K04513]
ROCK1 (123782085): rho-associated protein kinase 1 isoform X1 [K04514; EC 2.7.11.39]
IL1B (123799741): interleukin-1 beta [K04519]
BCL2L1 (123798690): bcl-2-like protein 1 [K04570]
RPS6KB1 (123777184): ribosomal protein S6 kinase beta-1 isoform X1 [K04688; EC 2.7.11.1]
RPS6KB2 (123778404): ribosomal protein S6 kinase beta-2 isoform X1 [K04688; EC 2.7.11.1]
ATM (123792533): serine-protein kinase ATM isoform X1 [K04728; EC 2.7.11.1]
MYD88 (123792836): myeloid differentiation primary response protein MyD88 [K04729]
NFKBIA (123793902): NF-kappa-B inhibitor alpha [K04734]
RELA (123778302): transcription factor p65 [K04735]
ITPR1 (123799165): inositol 1,4,5-trisphosphate receptor type 1 isoform X1 [K04958]
ITPR2 (123801684): inositol 1,4,5-trisphosphate receptor type 2 [K04959]
ITPR3 (123790908): inositol 1,4,5-trisphosphate receptor type 3 [K04960]
TBK1 (123787173): serine/threonine-protein kinase TBK1 isoform X1 [K05410; EC 2.7.11.10]
IRF3 (123776252): interferon regulatory factor 3 isoform X1 [K05411]
IFNB1 (123781031): interferon beta [K05415]
CSF2 (123790540): granulocyte-macrophage colony-stimulating factor [K05427]
IL18 (123792571): interleukin-18 isoform X1 [K05482]
ACTG1 (123777926): actin, cytoplasmic 2 [K05692]
ACTB (123802532): actin, cytoplasmic 1 [K05692]
ACTN4 (123784522): alpha-actinin-4 isoform X1 [K05699]
ACTN1 (123799050): alpha-actinin-1 isoform X1 [K05699]
VCL (123782824): vinculin isoform X1 [K05700]
SRC (123796968): proto-oncogene tyrosine-protein kinase Src [K05704; EC 2.7.10.2]
ITGB1 (123784876): integrin beta-1 isoform X1 [K05719]
PTK2 (123779697): focal adhesion kinase 1 isoform X1 [K05725; EC 2.7.10.2]
BCAR1 (123791314): breast cancer anti-estrogen resistance protein 1 isoform X1 [K05726]
DIAPH1 (123790225): protein diaphanous homolog 1 isoform X1 [K05740]
WASF2 (123782123): wiskott-Aldrich syndrome protein family member 2 [K05748]
WASF1 (123792946): wiskott-Aldrich syndrome protein family member 1 isoform X1 [K05753]
ARPC5L (123787979): actin-related protein 2/3 complex subunit 5-like protein [K05754]
ARPC5 (123801405): actin-related protein 2/3 complex subunit 5 [K05754]
ARPC4 (123799193): actin-related protein 2/3 complex subunit 4 [K05755]
ARPC3 (123779195): actin-related protein 2/3 complex subunit 3 [K05756]
ARPC1A (123777257): actin-related protein 2/3 complex subunit 1A [K05757]
ARPC1B (123777322): actin-related protein 2/3 complex subunit 1B [K05757]
ARPC2 (123779417): actin-related protein 2/3 complex subunit 2 [K05758]
123790874: profilin-1-like [K05759]
PFN3 (123791855): profilin-3 [K05759]
PFN1 (123797155): profilin-1 [K05759]
PFN4 (123799959): profilin-4 [K05759]
PFN2 (123802230): profilin-2 isoform X1 [K05759]
PXN (123788286): paxillin isoform X1 [K05760]
PLCD4 (123779435): 1-phosphatidylinositol 4,5-bisphosphate phosphodiesterase delta-4 [K05857; EC 3.1.4.11]
PLCD1 (123792839): 1-phosphatidylinositol 4,5-bisphosphate phosphodiesterase delta-1 isoform X1 [K05857; EC 3.1.4.11]
PLCD3 (123803036): 1-phosphatidylinositol 4,5-bisphosphate phosphodiesterase delta-3 isoform X1 [K05857; EC 3.1.4.11]
PLCB3 (123778465): 1-phosphatidylinositol 4,5-bisphosphate phosphodiesterase beta-3 [K05858; EC 3.1.4.11]
PLCB1 (123799710): 1-phosphatidylinositol 4,5-bisphosphate phosphodiesterase beta-1 isoform X1 [K05858; EC 3.1.4.11]
PLCB4 (123799736): 1-phosphatidylinositol 4,5-bisphosphate phosphodiesterase beta-4 [K05858; EC 3.1.4.11]
PLCB2 (123804253): 1-phosphatidylinositol 4,5-bisphosphate phosphodiesterase beta-2 isoform X1 [K05858; EC 3.1.4.11]
PLCG2 (123791349): 1-phosphatidylinositol 4,5-bisphosphate phosphodiesterase gamma-2 isoform X1 [K05859; EC 3.1.4.11]
PLCE1 (123800384): 1-phosphatidylinositol 4,5-bisphosphate phosphodiesterase epsilon-1 isoform X1 [K05860; EC 3.1.4.11]
PLCZ1 (123781705): 1-phosphatidylinositol 4,5-bisphosphate phosphodiesterase zeta-1 [K05861; EC 3.1.4.11]
VDAC1 (123790351): voltage-dependent anion-selective channel protein 1 [K05862]
PPID (123793182): peptidyl-prolyl cis-trans isomerase D isoform X1 [K05864; EC 5.2.1.8]
PRKCD (123798757): protein kinase C delta type [K06068; EC 2.7.11.13]
CTTN (123778390): src substrate cortactin isoform X1 [K06106]
HCLS1 (123802190): hematopoietic lineage cell-specific protein isoform X1 [K06106]
CD44 (123799422): LOW QUALITY PROTEIN: CD44 antigen [K06256]
TLN1 (123781159): talin-1 [K06271]
TLN2 (123795529): talin-2 isoform X1 [K06271]
ILK (123782737): integrin-linked protein kinase [K06272; EC 2.7.11.1]
ITGA5 (123794668): integrin alpha-5 [K06484]
MDM2 (123787146): E3 ubiquitin-protein ligase Mdm2 isoform X1 [K06643; EC 2.3.2.27]
UBE2D1 (123782893): ubiquitin-conjugating enzyme E2 D1 isoform X1 [K06689; EC 2.3.2.23]
UBE2D3 (123788945): ubiquitin-conjugating enzyme E2 D3 isoform X1 [K06689; EC 2.3.2.23]
UBE2D2 (123790293): ubiquitin-conjugating enzyme E2 D2 isoform X1 [K06689; EC 2.3.2.23]
FOXO1 (123791891): LOW QUALITY PROTEIN: forkhead box protein O1 [K07201]
MTOR (123779112): LOW QUALITY PROTEIN: serine/threonine-protein kinase mTOR [K07203; EC 2.7.11.1]
RPTOR (123802954): regulatory-associated protein of mTOR isoform X1 [K07204]
IKBKB (123780295): inhibitor of nuclear factor kappa-B kinase subunit beta isoform X1 [K07209; EC 2.7.11.10]
IKBKG (123791737): NF-kappa-B essential modulator-like [K07210]
BCL10 (123795258): B-cell lymphoma/leukemia 10 [K07368]
MALT1 (123787426): mucosa-associated lymphoid tissue lymphoma translocation protein 1 isoform X1 [K07369; EC 3.4.22.-]
ARF1 (123797354): ADP-ribosylation factor 1 [K07937]
ARL17A (123803080): ADP-ribosylation factor-like 17-like [K07937]
ARF6 (123793315): ADP-ribosylation factor 6 [K07941]
PIK3R4 (123788371): phosphoinositide 3-kinase regulatory subunit 4 [K08333; EC 2.7.11.1]
BECN1 (123781873): beclin-1 isoform X1 [K08334]
BECN2 (123790998): beclin-2 [K08334]
ATG12 (123790443): ubiquitin-like protein ATG12 isoform X1 [K08336]
ATG5 (123798518): autophagy protein 5 isoform X1 [K08339]
CAPNS1 (123797361): calpain, small subunit 1 [K08583]
NOD1 (123789109): nucleotide-binding oligomerization domain-containing protein 1 isoform X1 [K08727]
123782054: cytochrome c [K08738]
CYCS (123789159): cytochrome c [K08738]
123798082: cytochrome c [K08738]
UBB (123779762): polyubiquitin-B [K08770]
UBC (123780227): polyubiquitin-C [K08770]
123798227: LOW QUALITY PROTEIN: polyubiquitin-like [K08770]
GSK3A (123779867): glycogen synthase kinase-3 alpha [K08822; EC 2.7.11.26]
RIPK2 (123797904): receptor-interacting serine/threonine-protein kinase 2 isoform X1 [K08846; EC 2.7.11.1]
FOXO3 (123798497): forkhead box protein O3 [K09408]
TRAF5 (123785826): TNF receptor-associated factor 5 [K09849]
CXCL8 (123789115): interleukin-8 [K10030]
TLR4 (123788027): toll-like receptor 4 [K10160]
TLR5 (123792070): toll-like receptor 5 [K10168]
MYL2 (123779111): myosin regulatory light chain 2, ventricular/cardiac muscle isoform isoform X1 [K10351]
MAP1LC3B (123776674): microtubule-associated proteins 1A/1B light chain 3B [K10435]
123790991: microtubule-associated proteins 1A/1B light chain 3C-like [K10435]
MAP1LC3C (123791286): microtubule-associated proteins 1A/1B light chain 3C-like [K10435]
MAP1LC3A (123798215): microtubule-associated proteins 1A/1B light chain 3A [K10435]
UBE2N (123780938): ubiquitin-conjugating enzyme E2 N [K10580; EC 2.3.2.23]
123782950: ubiquitin-conjugating enzyme E2 N-like [K10580; EC 2.3.2.23]
123793127: ubiquitin-conjugating enzyme E2 N-like [K10580; EC 2.3.2.23]
RBCK1 (123798793): ranBP-type and C3HC4-type zinc finger-containing protein 1 isoform X1 [K10630; EC 2.3.2.31]
UBE2V1 (123775922): ubiquitin-conjugating enzyme E2 variant 1 isoform X1 [K10704]
UBE2V2 (123786742): ubiquitin-conjugating enzyme E2 variant 2 [K10704]
123779223: histone H3 [K11253]
123779227: histone H3-like centromeric protein CSE4 [K11253]
123789706: histone H3.3C-like [K11253]
H3-3A (123791793): histone H3.3A isoform X1 [K11253]
123794147: histone H3.1-like [K11253]
123794175: histone H3.1 [K11253]
123794199: histone H3.1 [K11253]
123794212: uncharacterized protein LOC123794212 [K11253]
123794213: histone H3.1 [K11253]
123794215: histone H3.1 [K11253]
123794236: uncharacterized protein LOC123794236 [K11253]
H3-4 (123796493): histone H3.1 [K11253]
H3-3B (123803075): histone H3.3A [K11253]
CBX3 (123789154): chromobox protein homolog 3 [K11586]
RNF31 (123795751): E3 ubiquitin-protein ligase RNF31 isoform X1 [K11974; EC 2.3.2.31]
ELMO1 (123789062): engulfment and cell motility protein 1 isoform X1 [K12366]
CCL5 (123776933): C-C motif chemokine 5 [K12499]
STING1 (123790287): stimulator of interferon genes protein isoform X1 [K12654]
MYL5 (123777844): myosin light chain 5 [K12753]
MYL7 (123789626): myosin regulatory light chain 2, atrial isoform [K12754]
MYL9 (123796948): myosin regulatory light polypeptide 9 [K12755]
MYL10 (123777317): myosin regulatory light chain 10 [K12756]
LOC123782001 (123782001): myosin regulatory light polypeptide 9 isoform X1 [K12757]
LOC123782002 (123782002): myosin regulatory light chain 12B [K12757]
MYL11 (123784777): myosin regulatory light chain 2, skeletal muscle isoform [K12758]
ARHGEF2 (123783387): rho guanine nucleotide exchange factor 2 isoform X1 [K12791]
TAB3 (123780100): TGF-beta-activated kinase 1 and MAP3K7-binding protein 3 isoform X1 [K12793]
LOC123784680 (123784680): apoptosis-associated speck-like protein containing a CARD isoform X1 [K12799]
NLRP3 (123796485): NACHT, LRR and PYD domains-containing protein 3 isoform X1 [K12800]
NAIP (123800254): LOW QUALITY PROTEIN: baculoviral IAP repeat-containing protein 1 [K12807]
U2AF1 (123777480): splicing factor U2AF 35 kDa subunit [K12836]
U2AF1L4 (123793893): splicing factor U2AF 35 kDa subunit [K12836]
DOCK1 (123800053): dedicator of cytokinesis protein 1 isoform X1 [K13708]
SQSTM1 (123790491): sequestosome-1 [K14381]
BNIP3 (123800038): BCL2/adenovirus E1B 19 kDa protein-interacting protein 3 [K15464]
AKT1S1 (123776313): proline-rich AKT1 substrate 1 isoform X1 [K16184]
RRAGA (123781068): ras-related GTP-binding protein A [K16185]
RRAGB (123797347): ras-related GTP-binding protein B isoform X1 [K16185]
RRAGC (123782455): ras-related GTP-binding protein C [K16186]
RRAGD (123798560): ras-related GTP-binding protein D [K16186]
SEPTIN3 (123780875): neuronal-specific septin-3 isoform X1 [K16938]
SEPTIN12 (123783289): septin-12 isoform X1 [K16938]
SEPTIN9 (123803211): septin-9 isoform X1 [K16938]
SEPTIN6 (123785627): septin-6 isoform X1 [K16939]
SEPTIN11 (123787381): septin-11 isoform X1 [K16939]
SEPTIN8 (123790363): septin-8 isoform X1 [K16939]
SEPTIN2 (123791231): septin-2 [K16942]
SEPTIN7 (123789073): septin-7 isoform X1 [K16944]
ACTR2 (123786000): actin-related protein 2 [K17260]
ROCK2 (123778572): rho-associated protein kinase 2 isoform X1 [K17388; EC 2.7.11.39]
CGAS (123796269): cyclic GMP-AMP synthase isoform X1 [K17834; EC 2.7.7.86]
FOXO6 (123793657): forkhead box protein O6 [K17847]
ATG14 (123800612): beclin 1-associated autophagy-related key regulator [K17889]
ATG16L1 (123790051): autophagy-related protein 16-1 isoform X1 [K17890]
WIPI2 (123802503): WD repeat domain phosphoinositide-interacting protein 2 isoform X1 [K17908]
WIPI1 (123802964): WD repeat domain phosphoinositide-interacting protein 1 isoform X1 [K17908]
TECPR1 (123802525): tectonin beta-propeller repeat-containing protein 1 [K17988]
PRKCE (123785895): protein kinase C epsilon type [K18050; EC 2.7.11.13]
PRKCQ (123802334): protein kinase C theta type isoform X1 [K18052; EC 2.7.11.13]
CYTH2 (123776362): cytohesin-2 [K18441]
CYTH4 (123780811): cytohesin-4 [K18441]
CYTH3 (123802587): cytohesin-3 [K18441]
CYTH1 (123803249): cytohesin-1 isoform X1 [K18441]
ACTR3B (123788750): actin-related protein 3B isoform X1 [K18584]
ACTR3 (123796581): actin-related protein 3 [K18584]
ELMO2 (123797058): engulfment and cell motility protein 2 isoform X1 [K18985]
FNBP1 (123775746): formin-binding protein 1 isoform X1 [K20121]
FNBP1L (123795204): formin-binding protein 1-like isoform X1 [K20121]
SHARPIN (123779342): shank-associated RH domain-interacting protein [K20894]
CALCOCO2 (123802839): calcium-binding and coiled-coil domain-containing protein 2 [K21348]
GLMN (123795217): glomulin [K23345]
WASL (123789005): neural Wiskott-Aldrich syndrome protein [K23612]
TIFA (123793350): TRAF-interacting protein with FHA domain-containing protein A [K23826]
TNIP1 (123803713): TNFAIP3-interacting protein 1 [K23829]
